MapMan bin: Chromatin organisation > DNA methylation > RNA-directed DNA methylation (RdDM) pathway > non-canonical RdDM pathway > siRNA-binding factor (AGO2)
Species: Oryza brachyantha
Database: MapMan bin assignment (PLAZA 5.0)
Identifier: 12.5.1.15.2
Parent bin: Chromatin organisation > DNA methylation > RNA-directed DNA methylation (RdDM) pathway > non-canonical RdDM pathway

Genes assigned to this bin (1):
- LOC102715301 (protein argonaute 2-like)
